Lipopolysaccharide biosynthesis - Helicobacter winghamensis
KEGG pathway hwi00540
Organism: Helicobacter winghamensis (Prokaryotes > Bacteria > Campylobacterota > Helicobacter)
Projected from a reference pathway through KEGG orthologs, so not all of it need apply to this organism.
Class: Metabolism > Glycan biosynthesis and metabolism

Lipopolysaccharide (LPS) is the major component of the outer membrane of Gram-negative bacteria consisting of three domains: a hydrophobic anchor called lipid A, a non-repeating core oligosaccharide (OS) and a repetitive glycan polymer called O-antigen or O-polysaccharide (O-PS). The enzymes for the biosynthesis of lipid A are well conserved among Gram-negative bacterial species. The core OS connecting lipid A with O-antigen is divided into inner and outer parts. Five core types, K-12 and R1-R4, are identified in Escherichia coli, with the common inner part composed of Kdo (ketodeoxyoctulosonic acid) and Hep (heptose) residues and the outer part made of various sugar residues. O-antigen is the most variable part used for serotyping of pathogenic Escherichia coli, where about 170 types are known. All three domains are involved in toxicity, pathogenicity, antimicrobial resistance and other activities.

KDO2-lipid A biosynthesis, Raetz pathway, LpxL-LpxM type (module M00060, partly present):
(1) UDP-N-acetyl-alpha-D-glucosamine => UDP-3-O-(3-hydroxytetradecanoyl)-N-acetylglucosamine. (3R)-3-Hydroxytetradecanoyl-[acyl-carrier protein] + UDP-N-acetyl-alpha-D-glucosamine <=> Acyl-carrier protein + UDP-3-O-(3-hydroxytetradecanoyl)-N-acetylglucosamine (R04567, EC 2.3.1.129). Catalysed by UDP-N-acetylglucosamine acyltransferase: lpxA (A0Z60_06060).
(2) UDP-3-O-(3-hydroxytetradecanoyl)-N-acetylglucosamine => UDP-3-O-(3-hydroxytetradecanoyl)-D-glucosamine. UDP-3-O-(3-hydroxytetradecanoyl)-N-acetylglucosamine + H2O <=> UDP-3-O-(3-hydroxytetradecanoyl)-D-glucosamine + Acetate (R04587, EC 3.5.1.108). Catalysed by UDP-3-O-[3-hydroxymyristoyl] N-acetylglucosamine deacetylase: A0Z60_06380.
(3) UDP-3-O-(3-hydroxytetradecanoyl)-D-glucosamine => UDP-2,3-bis(3-hydroxytetradecanoyl)glucosamine. UDP-3-O-(3-hydroxytetradecanoyl)-D-glucosamine + (3R)-3-Hydroxytetradecanoyl-[acyl-carrier protein] <=> UDP-2,3-bis(3-hydroxytetradecanoyl)glucosamine + Acyl-carrier protein (R04550, EC 2.3.1.191). Catalysed by UDP-3-O-[3-hydroxymyristoyl] glucosamine N-acyltransferase: lpxD (A0Z60_01190).
(4) UDP-2,3-bis(3-hydroxytetradecanoyl)glucosamine => Lipid X. UDP-2,3-bis(3-hydroxytetradecanoyl)glucosamine + H2O <=> UMP + Lipid X (R04549, EC 3.6.1.54). Catalysed by UDP-2,3-diacylglucosamine hydrolase: A0Z60_02980.
(5) UDP-2,3-bis(3-hydroxytetradecanoyl)glucosamine + Lipid X => Lipid A disaccharide. UDP-2,3-bis(3-hydroxytetradecanoyl)glucosamine + Lipid X <=> UDP + Lipid A disaccharide (R04606, EC 2.4.1.182). Catalysed by lipid-A-disaccharide synthase: lpxB (A0Z60_01955).
(6) Lipid A disaccharide => 2,3,2'3'-Tetrakis(3-hydroxytetradecanoyl)-D-glucosaminyl-1,6-beta-D-glucosamine 1,4'-bisphosphate. ATP + Lipid A disaccharide <=> ADP + 2,3,2'3'-Tetrakis(3-hydroxytetradecanoyl)-D-glucosaminyl-1,6-beta-D-glucosamine 1,4'-bisphosphate (R04657, EC 2.7.1.130). Catalysed by tetraacyldisaccharide 4'-kinase: A0Z60_01785.
(7) 2,3,2'3'-Tetrakis(3-hydroxytetradecanoyl)-D-glucosaminyl-1,6-beta-D-glucosamine 1,4'-bisphosphate => 3-Deoxy-D-manno-octulosonyl-lipid IV(A). 2,3,2'3'-Tetrakis(3-hydroxytetradecanoyl)-D-glucosaminyl-1,6-beta-D-glucosamine 1,4'-bisphosphate + CMP-3-deoxy-D-manno-octulosonate <=> 3-Deoxy-D-manno-octulosonyl-lipid IV(A) + CMP (R04658, EC 2.4.99.12). Catalysed by 3-deoxy-D-manno-octulosonic-acid transferase: waaA (A0Z60_04880).
(8) 3-Deoxy-D-manno-octulosonyl-lipid IV(A) => KDO2-lipid IVA. 3-Deoxy-D-manno-octulosonyl-lipid IV(A) + CMP-3-deoxy-D-manno-octulosonate <=> KDO2-lipid IVA + CMP (R05074, EC 2.4.99.13). Catalysed by 3-deoxy-D-manno-octulosonic-acid transferase: waaA.
(9) KDO2-lipid IVA => Lauroyl-KDO2-lipid IV(A). Dodecanoyl-[acyl-carrier protein] + KDO2-lipid IVA <=> Lauroyl-KDO2-lipid IV(A) + Acyl-carrier protein (R05146, EC 2.3.1.241). Catalysed by Kdo2-lipid IVA lauroyltransferase/acyltransferase: A0Z60_02365.
(10) Lauroyl-KDO2-lipid IV(A) => KDO2-lipid A. Reaction R05075. No gene is listed for this step.

Further reactions:
Octadecanoyl-[acyl-carrier protein] + H. pylori KDO2-lipid IVA <=> Stearoyl-KDO2-lipid IVA + Acyl-carrier protein (R12193, EC 2.3.1.-). Catalysed by Kdo2-lipid IVA lauroyltransferase/acyltransferase: A0Z60_02365.
3-Deoxy-D-manno-octulosonyl-lipid IV(A) + CMP-3-deoxy-D-manno-octulosonate <=> Di[3-deoxy-D-manno-octulosonyl]-lipid IV(A) + CMP (R06285, EC 2.4.99.13). Catalysed by 3-deoxy-D-manno-octulosonic-acid transferase: waaA.

Other genes on the map:
A0Z60_02360: glycosyltransferase family 9 protein [K02849; EC 2.4.99.25]
waaC (A0Z60_02370): lipopolysaccharide heptosyltransferase I [K02841; EC 2.4.99.23]
waaF (A0Z60_07850): lipopolysaccharide heptosyltransferase II [K02843; EC 2.4.99.24]

Compounds on the reference map, across all species:
UDP-N-acetyl-alpha-D-glucosamine; Acyl-carrier protein; 3-Deoxy-D-manno-octulosonate; Octadecanoyl-[acyl-carrier protein]; CMP-3-deoxy-D-manno-octulosonate; UDP-2,3-bis(3-hydroxytetradecanoyl)glucosamine; UDP-3-O-(3-hydroxytetradecanoyl)-N-acetylglucosamine; Lipid X; 2,3,2'3'-Tetrakis(3-hydroxytetradecanoyl)-D-glucosaminyl-1,6-beta-D-glucosamine 1,4'-bisphosphate; Lipid A disaccharide; Dodecanoyl-[acyl-carrier protein]; Tetradecanoyl-[acp]; UDP-3-O-(3-hydroxytetradecanoyl)-D-glucosamine; 3-Deoxy-D-manno-octulosonyl-lipid IV(A); KDO2-lipid IVA; KDO2-lipid A; Lauroyl-KDO2-lipid IV(A); ADP-L-glycero-beta-D-manno-heptose; Undecaprenyl phosphate alpha-L-Ara4N; 4-O-Phospho-alpha-Kdo-(2->6)-lipid IVA; Lipid IIA; alpha-Kdo-(2->4)-alpha-Kdo-(2->6)-[4-P-L-Ara4N]-lipid A; (9Z)-Hexadec-9-enoyl-KDO2-lipid IV(A); KDO2-lipid A 1-diphosphate; PEtN-KDO2-lipid A; KDO2-lipid A 1-(2-aminoethyl diphosphate); KDO2-lipid A 1,4'-bis(2-aminoethyl diphosphate); Lipid IVB; Deacyl-lipid IVB; Deacyl-lipid IVA; H. pylori KDO2-lipid A; Palmitoleoyl-myristoyl-KDO2-lipid A; 3'-O-Deacylated KDO2-lipid A; C16-KDO2-lipid A; 1-Dephospho-KDO2-lipid A; 1-PEtN-KDO2-lipid A; 1-PEtN-KDO-lipid A; 4'-Dephosphorylated 1-PEtN-KDO-lipid A; H. pylori KDO-lipid A; Stearoyl-KDO2-lipid IVA; Lipid IIB; (S)-2-Hydroxymyristate-modified lipid A; H. pylori KDO2-lipid IVA

Related pathways:
Amino sugar and nucleotide sugar metabolism; Biosynthesis of various nucleotide sugars
